Acetyl-CoA biosynthesis in Marinobacterium mangrovicola

Class: Metabolic intermediate biosynthesis. Proteins placed by automatic annotation (unreviewed entries).

Sub-pathway: acetyl-CoA from acetate
Step 1 of 2: acetate kinase (EC 2.7.2.1). Genes: ackA (CLV83_4201, A0A4R1GFY5)
  acetate + ATP = acetyl phosphate + ADP [RHEA:11352]
Step 2 of 2: phosphate acetyltransferase (EC 2.3.1.8). Genes: CLV83_2862 (A0A4R1GG75)
  acetyl-CoA + phosphate = acetyl phosphate + CoA [RHEA:19521]
